Organism: Streptomyces lydicamycinicus. Proteins placed by automatic annotation (unreviewed entries).

Sub-pathway: D-ribose 5-phosphate from beta-D-ribopyranose
Step 2 of 2: ribokinase (EC 2.7.1.15). Genes: rbsK (TPA0598_04_02570, A0A0P4R6W5)
  D-ribose + ATP = D-ribose 5-phosphate + ADP + H(+) [RHEA:13697]

Pathway: D-ribose degradation (carbohydrate metabolism) in Streptomyces lydicamycinicus.
